UDP-N-acetyl-alpha-D-glucosamine biosynthesis in Luteimicrobium xylanilyticum

Class: Nucleotide-sugar biosynthesis. Proteins placed by automatic annotation (unreviewed entries).

Sub-pathway: UDP-N-acetyl-alpha-D-glucosamine from N-acetyl-alpha-D-glucosamine 1-phosphate
Step 1 of 1: UDP-N-acetylglucosamine diphosphorylase (EC 2.7.7.23); glucosamine-1-phosphate N-acetyltransferase (EC 2.3.1.157). Genes: glmU (KDY119_02820, A0A5P9QCV2)
  N-acetyl-alpha-D-glucosamine 1-phosphate + UTP + H(+) = UDP-N-acetyl-alpha-D-glucosamine + diphosphate [RHEA:13509]
  alpha-D-glucosamine 1-phosphate + acetyl-CoA = N-acetyl-alpha-D-glucosamine 1-phosphate + CoA + H(+) [RHEA:13725]
